One subsystem of EMBL GEMs Thermocrinis ruber DSM 23557, a genome-scale metabolic model of Thermocrinis ruber DSM 23557: 3 reactions and 2 genes.
The model file names no subsystems; reactions are grouped by the subsystem or pathway that their identifiers have in BiGG, VMH, KEGG or MetaCyc, so a group may be only a fragment of its pathway.

- H2O + NMN -> Phosphate + N Ribosylnicotinamide C11H15N2O5 in the cytosol. Nicotinamide ribonucleotide phosphohydrolase (EC 3.1.3.5), encoded by WP_025305722.1 or WP_025306106.1.
- ATP + Nicotinate D-ribonucleoside -> ADP + H+ + Nicotinate D-ribonucleotide in the cytosol. Nicotinate D-ribonucleotide synthase (ATP) (EC 2.7.1.173), encoded by WP_025305722.1 or WP_025306106.1.
- H2O + Nicotinate D-ribonucleotide -> Phosphate + Nicotinate D-ribonucleoside in the cytosol. 5'-nucleotidase (EC 3.1.3.5), no gene assigned.

Genes: WP_025305722.1, WP_025306106.1

Subsystem: NAD Metabolism